MapMan bin: Cell division > cell cycle organisation > chromosome segregation > centromere assembly and maintenance
Species: Oryza sativa Japonica Group
Database: MapMan bin assignment (MapMan store resource 541)
Identifier: 13.2.3.2
Parent bin: Cell division > cell cycle organisation > chromosome segregation
Child terms with annotated genes: Cell division > cell cycle organisation > chromosome segregation > centromere assembly and maintenance > chromosome passenger complex (CPC) (4); Cell division > cell cycle organisation > chromosome segregation > centromere assembly and maintenance > centromere maintenance factor (GIP) (3); Cell division > cell cycle organisation > chromosome segregation > centromere assembly and maintenance > histone H3 variant (CENH3) (1); Cell division > cell cycle organisation > chromosome segregation > centromere assembly and maintenance > CENH3-recruitment factor (KNL2/Mis18) (2)

Cell division > cell cycle organisation > chromosome segregation > centromere assembly and maintenance > chromosome passenger complex (CPC) (4):
LOC4334220, LOC4345185, LOC4345906, LOC4347367

Cell division > cell cycle organisation > chromosome segregation > centromere assembly and maintenance > centromere maintenance factor (GIP) (3):
- LOC107277991 (mitotic-spindle organizing protein 1B)
- LOC_Os03g32140
- LOC4334622 (mitotic-spindle organizing protein 1B)

Cell division > cell cycle organisation > chromosome segregation > centromere assembly and maintenance > histone H3 variant (CENH3) (1):
LOC4339159

Cell division > cell cycle organisation > chromosome segregation > centromere assembly and maintenance > CENH3-recruitment factor (KNL2/Mis18) (2):
LOC4335539 LOC4335540
